AGORA2 Enterococcus faecalis ERR2221315: Aminosugar metabolism
Organism: Enterococcus faecalis ERR2221315
11 reactions and 16 genes.

1. N-Acetylglucosamine Kinase, EC 2.7.1.59
   N-acetyl-D-glucosamine + ATP -> N-acetyl-D-glucosamine 6-phosphate(2-) + ADP + H+  (cytosol)
   Rhea 17420; KEGG R01201; MetaNetX MNXR95249

2. N-Acetylglucosamine-6-Phosphate Deacetylase, EC 3.5.1.25
   N-acetyl-D-glucosamine 6-phosphate(2-) + H2O -> Acetate + D-Glucosamine 6-phosphate  (cytosol)
   Genes: ERR2221315.contigs.RAST.CDS.1063 or ERR2221315.contigs.RAST.CDS.2003
   Rhea 22939; KEGG R02059; MetaNetX MNXR95528

3. Glucosamine-6-Phosphate Deaminase, EC 3.5.99.6
   D-Glucosamine 6-phosphate + H2O -> D-Fructose 6-phosphate + Ammonium  (cytosol)
   Genes: ERR2221315.contigs.RAST.CDS.2223 or ERR2221315.contigs.RAST.CDS.2208
   Rhea 12175; KEGG R00765; MetaNetX MNXR99905

4. Glutamine-Fructose-6-Phosphate Transaminase, EC 2.6.1.16
   D-Fructose 6-phosphate + L-glutamine -> D-Glucosamine 6-phosphate + L-glutamate  (cytosol)
   Genes: ERR2221315.contigs.RAST.CDS.2580
   MetaNetX MNXR100107

5. N-acetylmannosamine 6-phosphate epimerase, EC 5.1.3.9
   N-acetyl-D-mannosamine 6-phosphate(2-) <-> N-acetyl-D-glucosamine 6-phosphate(2-)  (cytosol)
   Genes: ERR2221315.contigs.RAST.CDS.96
   MetaNetX MNXR81674

6. UDP-N-Acetylglucosamine Diphosphorylase, EC 2.7.7.23
   N-Acetyl-D-glucosamine 1-phosphate + H+ + UTP -> Diphosphate + UDP-N-acetyl-alpha-D-glucosamine(2-)  (cytosol)
   Genes: ERR2221315.contigs.RAST.CDS.965 and ERR2221315.contigs.RAST.CDS.965
   MetaNetX MNXR105033

7. UDP-N-acetylglucosamine 2-epimerase, EC 5.1.3.14
   UDP-N-acetyl-alpha-D-glucosamine(2-) <-> UDP-N-acetyl-D-mannosamine  (cytosol)
   Genes: ERR2221315.contigs.RAST.CDS.296
   MetaNetX MNXR55976

8. beta-1,4-N-acetylmannosaminyltransferase, EC 2.4.1.187
   UDP-N-acetyl-D-mannosamine + Undecaprenyl diphospho N-acetyl-glucosamine <-> N-Acetyl-beta-D-mannosaminyl-1,4-N-acetyl-D- glucosaminyldiphosphoundecaprenol + H+ + UDP  (cytosol)
   MetaNetX MNXR71097

9. UDP-N-acetyl-D-glucosamine 2-epimerase (Hydrolysis), EC 3.2.1.183, 5.1.3.14, 5.1.3.7
   H2O + UDP-N-acetyl-alpha-D-glucosamine(2-) <-> N-acetyl-D-mannosamine + H+ + UDP  (cytosol)
   Genes: ERR2221315.contigs.RAST.CDS.296
   KEGG R00414; MetaNetX MNXR105025

10. UDP-N-Acetylglucosamine 4-Epimerase, EC 5.1.3.7
   UDP-N-acetyl-alpha-D-glucosamine(2-) <-> UDP-N-acetyl-D-galactosamine(2-)  (cytosol)
   Genes: ERR2221315.contigs.RAST.CDS.321 or ERR2221315.contigs.RAST.CDS.1766 or ERR2221315.contigs.RAST.CDS.19 or ERR2221315.contigs.RAST.CDS.756 or ERR2221315.contigs.RAST.CDS.258 or ERR2221315.contigs.RAST.CDS.2595
   MetaNetX MNXR55978

11. UDP-N-acetylglucosamine 1-carboxyvinyltransferase (EC 2.5.1.7)
   Phosphoenolpyruvate + UDP-N-acetyl-alpha-D-glucosamine(2-) <-> phosphate + UDP-N-acetyl-3-O-(1-carboxyvinyl)-D-glucosamine  (cytosol)
   Genes: ERR2221315.contigs.RAST.CDS.1297 or ERR2221315.contigs.RAST.CDS.1863
   MetaNetX MNXR55980

Genes: ERR2221315.contigs.RAST.CDS.1063, ERR2221315.contigs.RAST.CDS.2003, ERR2221315.contigs.RAST.CDS.96, ERR2221315.contigs.RAST.CDS.2223, ERR2221315.contigs.RAST.CDS.2208, ERR2221315.contigs.RAST.CDS.2580, ERR2221315.contigs.RAST.CDS.296, ERR2221315.contigs.RAST.CDS.321, ERR2221315.contigs.RAST.CDS.1766, ERR2221315.contigs.RAST.CDS.19, ERR2221315.contigs.RAST.CDS.756, ERR2221315.contigs.RAST.CDS.258, ERR2221315.contigs.RAST.CDS.2595, ERR2221315.contigs.RAST.CDS.1297, ERR2221315.contigs.RAST.CDS.1863, ERR2221315.contigs.RAST.CDS.965